Organism: Vigna angularis
Source: PlantRegMap
Method: promoter motif matches that lie in conserved elements or pass the FunTFBS conservation filter

Targets with a functional binding site (FunTFBS) (8):
Vang0002ss00030, Vang0010ss02520, Vang0065ss00160, Vang01g15920, Vang03g14530, Vang04g05770, Vang06g11120, Vang06g18470

Targets with a motif in a conserved element (23):
Vang0039ss00990, Vang0053ss00200, Vang0062ss00740, Vang0069ss01530, Vang0134s00290, Vang02g07830, Vang04g12950, Vang04g17150, Vang05g02820, Vang05g07840, Vang05g08000, Vang05g08010, Vang06g01610, Vang06g04880, Vang06g14340, Vang08g04610, Vang08g06460, Vang08g06980, Vang09g04170, Vang09g04720, Vang11g02990, Vang11g06290, Vang11g09440

Regulon: Vang11g08290 targets
